Nitrogen metabolism - Francisella salimarina
KEGG pathway fsr00910
Organism: Francisella salimarina (Prokaryotes > Bacteria > other Gammaproteobacteria > Francisella)
Projected from a reference pathway through KEGG orthologs, so not all of it need apply to this organism.
Class: Metabolism > Energy metabolism

The biological process of the nitrogen cycle is a complex interplay among different microorganisms catalyzing different reactions, where nitrogen is found in various oxidation states ranging from +5 in nitrate to -3 in ammonia. The core nitrogen cycle involves four reduction pathways and two oxidation pathways. Nitrogen fixation is the process of reducing atmospheric molecular nitrogen to ammonia, a biologically useful reduced form incorporated into amino acids and other vital compounds. The ability of fixing atmospheric nitrogen by the nitrogenase enzyme complex is present in restricted prokaryotes (diazotrophs). The other reduction pathways are assimilatory nitrate reduction and dissimilatory nitrate reduction both for conversion to ammonia, and denitrification. Denitrification is a respiration in which nitrate or nitrite is reduced as a terminal electron acceptor under low oxygen or anoxic conditions, producing gaseous nitrogen compounds (N2, NO and N2O) to the atmosphere. The two oxidation pathways are nitrification and anaerobic ammonium oxidation (anammox). Nitrification is the oxidation of ammonia (NH3) with oxygen into nitrite followed by the oxidation of nitrite into nitrate. The first step is performed by ammonia-oxidizing microorganisms (e.g., Nitrosomonas and Nitrosococcus) and the second step by nitrite-oxidizing microorganisms (e.g., Nitrobacter). Anammox is a biochemical process of oxidizing ammonium (NH4+) into dinitrogen gas (N2) using nitrite as an electron acceptor. It occurs in the anammoxosome, a membrane bound compartment inside the cytoplasm, of anammox bacteria (e.g., Planctomycetes).

## Reactions
- Ammonia => L-Glutamine. ATP + L-Glutamate + Ammonia <=> ADP + Orthophosphate + L-Glutamine (R00253, EC 6.3.1.2). Catalysed by glutamine synthetase: KQR59_00825.
- L-Glutamate <=> Ammonia. L-Glutamate + NADP+ + H2O <=> 2-Oxoglutarate + Ammonia + NADPH + H+ (R00248, EC 1.4.1.4). Catalysed by glutamate dehydrogenase (NADP+): gdhA (KQR59_07950).
- CO2 => HCO3-. HCO3- + H+ <=> CO2 + H2O (R10092, EC 4.2.1.1). Catalysed by carbonic anhydrase: KQR59_03635.
- 2-Nitropropane => Nitrite. Ethylnitronate + Oxygen + Reduced FMN <=> Acetaldehyde + Nitrite + FMN + H2O (R00025, EC 1.13.12.16). Catalysed by nitronate monooxygenase: KQR59_03170.
